A KEGG organism pathway
Organism: Aeromonas rivipollensis (Prokaryotes > Bacteria > other Gammaproteobacteria > Aeromonas)
Derived from the reference map by orthology, which does not show that the pathway is active here.

Reaction sequence 1:
Step 1: Acetyl-CoA <=> Acetyl phosphate. Acetyl-CoA + Orthophosphate <=> CoA + Acetyl phosphate (R00230, EC 2.3.1.8). Catalysed by phosphate acetyltransferase: C7N77_08005.
Step 2: Acetyl phosphate <=> Acetate. ATP + Acetate <=> ADP + Acetyl phosphate (R00315, EC 2.7.2.1). Catalysed by acetate kinase: C7N77_08010, C7N77_20730.

Further reactions:
- L-Cysteate => Taurine. L-Cysteate <=> Taurine + CO2 (R01682, EC 4.1.1.15). Catalysed by glutamate decarboxylase: C7N77_00070.
- L-Glutamate => 2-Oxoglutarate. L-Glutamate + NAD+ + H2O <=> 2-Oxoglutarate + Ammonia + NADH + H+ (R00243, EC 1.4.1.2). Catalysed by glutamate dehydrogenase: C7N77_14075.
- Taurine => 5-L-Glutamyl-taurine. (5-L-Glutamyl)-peptide + Taurine <=> Peptide + 5-L-Glutamyl-taurine (R01687, EC 2.3.2.2). Catalysed by gamma-glutamyltranspeptidase / glutathione hydrolase: ggt (C7N77_10085).
- L-Alanine <=> Pyruvate. L-Alanine + NAD+ + H2O <=> Pyruvate + Ammonia + NADH + H+ (R00396, EC 1.4.1.1). Catalysed by alanine dehydrogenase: ald (C7N77_15580).
- 3-Sulfino-L-alanine => Hypotaurine. 3-Sulfino-L-alanine <=> Hypotaurine + CO2 (R02466, EC 4.1.1.15). Catalysed by glutamate decarboxylase: C7N77_00070.

Compounds on the reference map, across all species:
Pyruvate; Acetyl-CoA; L-Glutamate; 2-Oxoglutarate; Acetate; L-Alanine; Acetaldehyde; Sulfite; L-Cysteine; Acetyl phosphate; Taurine; L-Cysteate; Hypotaurine; Sulfoacetaldehyde; 3-Sulfino-L-alanine; Cysteamine; Taurocyamine; N-Phosphotaurocyamine; Taurocholate; 2-Hydroxyethanesulfonate; 5-L-Glutamyl-taurine; Aminoacetaldehyde; Sulfoacetate; Sulfoacetyl-CoA

The pathway described above: Taurine and hypotaurine metabolism - Aeromonas rivipollensis
KEGG pathway arv00430
Class: Metabolism > Metabolism of other amino acids

Modules complete in this genome:
- Phosphate acetyltransferase-acetate kinase pathway, acetyl-CoA => acetate (M00579)

Related pathways:
- Cysteine and methionine metabolism; Cyanoamino acid metabolism; Glutathione metabolism; Pyruvate metabolism; Sulfur metabolism
